Tryptophan metabolism - Archangium violaceum
KEGG pathway avm00380
Organism: Archangium violaceum (Prokaryotes > Bacteria > Myxococcota > Archangium)
The steps and any description are KEGG's general ones. This genome's genes are matched to them by orthology.
Class: Metabolism > Amino acid metabolism

Tryptophan metabolism, tryptophan => kynurenine => 2-aminomuconate (module M00038, complete in this genome):
1) L-Tryptophan => L-Formylkynurenine. L-Tryptophan + Oxygen <=> L-Formylkynurenine (R00678, EC 1.13.11.11). Catalysed by tryptophan 2,3-dioxygenase: JQX13_16340.
2) L-Formylkynurenine => L-Kynurenine. L-Formylkynurenine + H2O <=> Formate + L-Kynurenine (R01959, EC 3.5.1.9). Catalysed by arylformamidase: JQX13_13600.
3) L-Kynurenine => 3-Hydroxy-L-kynurenine. L-Kynurenine + Oxygen + NADPH + H+ <=> 3-Hydroxy-L-kynurenine + NADP+ + H2O (R01960, EC 1.14.13.9). Catalysed by kynurenine 3-monooxygenase: JQX13_18970.
4) 3-Hydroxy-L-kynurenine => 3-Hydroxyanthranilate. 3-Hydroxy-L-kynurenine + H2O <=> 3-Hydroxyanthranilate + L-Alanine (R02668, EC 3.7.1.3). Catalysed by kynureninase: kynU (JQX13_18965).
5) 3-Hydroxyanthranilate => 2-Amino-3-carboxymuconate semialdehyde. 3-Hydroxyanthranilate + Oxygen <=> 2-Amino-3-carboxymuconate semialdehyde (R02665, EC 1.13.11.6). Catalysed by 3-hydroxyanthranilate 3,4-dioxygenase: nbaC (JQX13_18955).
6) 2-Amino-3-carboxymuconate semialdehyde => 2-Aminomuconate semialdehyde. 2-Amino-3-carboxymuconate semialdehyde <=> 2-Aminomuconate semialdehyde + CO2 (R04323, EC 4.1.1.45). Catalysed by aminocarboxymuconate-semialdehyde decarboxylase: JQX13_18960, JQX13_43505.
7) 2-Aminomuconate semialdehyde => 2-Aminomuconate. 2-Aminomuconate semialdehyde + NAD+ + H2O <=> 2-Aminomuconate + H+ + NADH (R03889, EC 1.2.1.32). Catalysed by aminomuconate-semialdehyde/2-hydroxymuconate-6-semialdehyde dehydrogenase: JQX13_18945.

Further reactions:
5-Hydroxy-L-tryptophan => Serotonin. 5-Hydroxy-L-tryptophan <=> Serotonin + CO2 (R02701, EC 4.1.1.28). Catalysed by aromatic-L-amino-acid/L-tryptophan decarboxylase: JQX13_05515.
L-Tryptophan => Tryptamine. L-Tryptophan <=> Tryptamine + CO2 (R00685, EC 4.1.1.105, 4.1.1.28). Catalysed by aromatic-L-amino-acid/L-tryptophan decarboxylase: JQX13_05515.
3-Hydroxyanthranilate => Cinnavalininate. 2 3-Hydroxyanthranilate + 4 Oxygen <=> Cinnavalininate + 2 Superoxide + 2 Hydrogen peroxide + 2 H+ (R02670, EC 1.11.1.6). Catalysed by catalase: JQX13_27525, JQX13_32200, JQX13_40500, JQX13_46685.
Indole-3-acetaldehyde => Indole-3-acetate. Indole-3-acetaldehyde + NAD+ + H2O <=> Indole-3-acetate + NADH + H+ (R02678, EC 1.2.1.3). Catalysed by aldehyde dehydrogenase (NAD+): JQX13_05185, JQX13_20020.
(Indol-3-yl)acetamide => Indole-3-acetate. (Indol-3-yl)acetamide + H2O <=> Indole-3-acetate + Ammonia (R03096, EC 3.5.1.4). Catalysed by amidase: JQX13_13275, JQX13_19725, JQX13_23510, JQX13_32550, JQX13_44305, JQX13_45600.
3-Indoleacetonitrile => Indole-3-acetate. 3-Indoleacetonitrile + 2 H2O <=> Indole-3-acetate + Ammonia (R03093, EC 3.5.5.1). Catalysed by nitrilase: JQX13_47335.
L-Formylkynurenine => Formylanthranilate. L-Formylkynurenine + H2O <=> Formylanthranilate + L-Alanine (R03936, EC 3.7.1.3). Catalysed by kynureninase: kynU.
Formylanthranilate => Anthranilate. Formylanthranilate + H2O <=> Formate + Anthranilate (R00988, EC 3.5.1.9). Catalysed by arylformamidase: JQX13_13600.
L-Kynurenine => Anthranilate. L-Kynurenine + H2O <=> Anthranilate + L-Alanine (R00987, EC 3.7.1.3). Catalysed by kynureninase: kynU.
2-Oxoadipate => Glutaryl-CoA. 2-Oxoadipate + CoA + NAD+ <=> Glutaryl-CoA + CO2 + NADH + H+ (R01933, EC 1.2.1.-). Catalysed by dihydrolipoyl dehydrogenase: lpdA (JQX13_44725); 2-oxoglutarate dehydrogenase E2 component (dihydrolipoamide succinyltransferase): odhB (JQX13_03365).
Glutaryl-CoA => Crotonoyl-CoA. Glutaryl-CoA + Electron-transferring flavoprotein <=> Crotonoyl-CoA + Reduced electron-transferring flavoprotein + CO2 (R02488, EC 1.3.8.6). Catalysed by glutaryl-CoA dehydrogenase: JQX13_01920.
Crotonoyl-CoA => (S)-3-Hydroxybutanoyl-CoA. (S)-3-Hydroxybutanoyl-CoA <=> Crotonoyl-CoA + H2O (R03026, EC 4.2.1.17). Catalysed by 3-hydroxyacyl-CoA dehydrogenase / enoyl-CoA hydratase / 3-hydroxybutyryl-CoA epimerase: JQX13_05190, fadJ (JQX13_51170).
(S)-3-Hydroxybutanoyl-CoA => Acetoacetyl-CoA. (S)-3-Hydroxybutanoyl-CoA + NAD+ <=> Acetoacetyl-CoA + NADH + H+ (R01975, EC 1.1.1.35). Catalysed by 3-hydroxyacyl-CoA dehydrogenase / enoyl-CoA hydratase / 3-hydroxybutyryl-CoA epimerase: JQX13_05190, fadJ.
Acetoacetyl-CoA => Acetyl-CoA. 2 Acetyl-CoA <=> CoA + Acetoacetyl-CoA (R00238, EC 2.3.1.9). Catalysed by acetyl-CoA C-acetyltransferase: JQX13_05195, JQX13_40815.
2-Aminomuconate => gamma-Oxalocrotonate. 2-Aminomuconate + H2O <=> gamma-Oxalocrotonate + Ammonia (R03887, EC 3.5.99.5). Catalysed by 2-aminomuconate deaminase: JQX13_18950.
5-Hydroxy-N-formylkynurenine => 5-Hydroxykynurenine. 5-Hydroxy-N-formylkynurenine + H2O <=> 5-Hydroxykynurenine + Formate (R04911, EC 3.5.1.9). Catalysed by arylformamidase: JQX13_13600.
5-Hydroxykynurenine => 5-Hydroxykynurenamine. 5-Hydroxykynurenamine + CO2 <=> 5-Hydroxykynurenine (R04909, EC 4.1.1.28). Catalysed by aromatic-L-amino-acid/L-tryptophan decarboxylase: JQX13_05515.
5-Hydroxyindoleacetaldehyde => 5-Hydroxyindoleacetate. 5-Hydroxyindoleacetaldehyde + NAD+ + H2O <=> 5-Hydroxyindoleacetate + H+ + NADH (R04903, EC 1.2.1.3). Catalysed by aldehyde dehydrogenase (NAD+): JQX13_05185, JQX13_20020.
Melatonin => 6-Hydroxymelatonin. Melatonin + [Reduced NADPH---hemoprotein reductase] + Oxygen <=> 6-Hydroxymelatonin + [Oxidized NADPH---hemoprotein reductase] + H2O (R03629, EC 1.14.14.1). Catalysed by cytochrome P450 / NADPH-cytochrome P450 reductase: JQX13_25725.

Modules complete in this genome:
Tryptophan metabolism, tryptophan => kynurenine => 2-aminomuconate (M00038)
NAD biosynthesis, tryptophan => quinolinate => NAD (M00912)
